Organism: Methylorubrum extorquens AM1, genome GCF_000022685.1 (Alphaproteobacteria); 1 of 46 orthologous groups of one pathway present.

- Csa3, CRISPR-associated protein Csa3, CARF domain (COG3415): MEXAM1_RS08030 (WP_043766018.1, 317 aa), MEXAM1_RS09415 (WP_043766095.1, 317 aa), MEXAM1_RS13690 (WP_043766252.1, 317 aa), MEXAM1_RS15300 (WP_012779301.1, 373 aa), MEXAM1_RS21610 (WP_043767036.1, 432 aa), MEXAM1_RS32500 (WP_085985463.1, 320 aa), MEXAM1_RS32685 (WP_082222828.1, 317 aa), MEXAM1_RS33280 (WP_085985055.1, 320 aa)
Not found in this genome: Cas3 (COG1203), Csm5 (COG1332), Cmr4 (COG1336), Csm3 (COG1337), Cas2 (COG1343), Cas10 (COG1353), Cmr1 (COG1367), Csm2 (COG1421), Cas4 (COG1468), Csx1 (COG1517), Cas1 (COG1518), Csm4 (COG1567), Cas6 (COG1583), Cmr6 (COG1604), Cas5 (COG1688), Cmr3 (COG1769), Cas7 (COG1857), Cas3 (COG2254), Cmr5 (COG3337), Cas9 (COG3513), Cas7 (COG3649), Csm6 (COG4006), Cas4 (COG4343), Cas6a (COG5551), Cas10d (COG5930), Cas12a (COG5931), Cas3f (COG5932), Cas5f (COG5933), Cas6e (COG5934), Cas6f (COG5935), Cas7f (COG5936), Cas8a4 (COG5937), Cas8b1 (COG5938), Cas8b2 (COG5939), Cas8b3 (COG5940), Cas8c (COG5941), Cas8e (COG5942), Cas8f (COG5943), Cas8g1 (COG5944), Csb1gr7 (COG5945), Csb5gr5 (COG5946), Csc1gr5 (COG5947), Csc2gr7 (COG5948), Cse2gr11 (COG5949), Csx10gr5 (COG5950)

Pathway or system: CRISPR-Cas system.
